# Flagellar assembly - Terrisporobacter mayombei
KEGG pathway tmy02040
Organism: Terrisporobacter mayombei (Prokaryotes > Bacteria > Clostridia > Terrisporobacter)
The steps and any description are KEGG's general ones. This genome's genes are matched to them by orthology.
Class: Cellular Processes > Cell motility

[Genes]
- fliE (TEMA_40820): Flagellar hook-basal body complex protein FliE [K02408]
- TEMA_40830: hypothetical protein [K02409]
- fliG (TEMA_40840): Flagellar motor switch protein FliG [K02410]
- TEMA_40850: hypothetical protein [K02411]
- yscN (TEMA_40860): putative ATP synthase YscN [K02412; EC 7.4.2.8]
- TEMA_40870: hypothetical protein [K02413]
- TEMA_40880: hypothetical protein [K02414]
- fliM (TEMA_41010): Flagellar motor switch protein FliM [K02416]
- TEMA_40580: hypothetical protein [K02417]
- TEMA_40930: hypothetical protein [K02418]
- fliP (TEMA_40940): Flagellar biosynthetic protein FliP [K02419]
- TEMA_40950: hypothetical protein [K02420]
- flhA (TEMA_40970): Flagellar biosynthesis protein FlhA [K02400]
- TEMA_40960: hypothetical protein [K13820]
- flgB (TEMA_40800): Flagellar basal body rod protein FlgB [K02387]
- flgC (TEMA_40810): Flagellar basal-body rod protein FlgC [K02388]
- TEMA_40890: hypothetical protein [K02389]
- flgG_1 (TEMA_40900): Flagellar basal-body rod protein FlgG [K02390]
- flgG_2 (TEMA_40990): Flagellar basal-body rod protein FlgG [K02391]
- flgG_3 (TEMA_41000): Flagellar basal-body rod protein FlgG [K02392]
- TEMA_40610: hypothetical protein [K02396]
- TEMA_40620: hypothetical protein [K02397]
- hag (TEMA_40680): Flagellin [K02406]
- TEMA_40660: hypothetical protein [K02407]
- fliS (TEMA_40650): Flagellar secretion chaperone FliS [K02422]
- TEMA_40670: hypothetical protein [K02423]
- pomA (TEMA_40910): Chemotaxis protein PomA [K02556]
- motB (TEMA_40920): Motility protein [K02557]
- TEMA_40590: hypothetical protein [K02398]
- sigA_1 (TEMA_02590): RNA polymerase sigma factor SigA [K03086]
- sigA_2 (TEMA_16220): RNA polymerase sigma factor SigA [K03086]
- rpoN (TEMA_37680): RNA polymerase sigma-54 factor [K03092]
- sigD (TEMA_40980): RNA polymerase sigma-D factor [K02405]
